Pathway: Integrated stress response (ISR) signaling pathway - Pseudoalteromonas piratica
KEGG pathway pseo04156
Organism: Pseudoalteromonas piratica (Prokaryotes > Bacteria > other Gammaproteobacteria > Pseudoalteromonas)
Genes are placed on KEGG's reference pathway by orthology. The organism may not use every step.
Class: Cellular Processes > Cell growth and death

Genes:
- OM33_12075: heat shock protein 90 [K04079]
- OM33_01225: tRNA-Met [K14230]
- OM33_04200: tRNA-Met [K14230]
- OM33_04205: tRNA-Met [K14230]
- OM33_09140: tRNA-Met [K14230]
- OM33_09175: tRNA-Met [K14230]
- OM33_12445: tRNA-Met [K14230]
- dnaK (OM33_18370): molecular chaperone DnaK [K04043]
- groEL (OM33_01185): molecular chaperone GroEL [K04077; EC 5.6.1.7]
